vitamin E biosynthesis (tocotrienols)

Organism: Amborella trichopoda
Source: AmborellaCyc enzyme list, placed on PMN pathways by enzyme name (computationally predicted pathway/genome database)

Reaction steps:
1. geranylgeranyl diphosphate + homogentisate + H+ => diphosphate + 2-methyl-6-geranylgeranyl-1,4-benzoquinol + CO2 (EC 2.5.1.116; RXN-14929)
   enzyme: homogentisate geranylgeranyl transferase, encoded by V1.0_SCAFFOLD00026.1
2. 2-methyl-6-geranylgeranyl-1,4-benzoquinol => δ-tocotrienol (EC 5.5.1.24; RXN-14921)
   enzyme: delta-tocotrienol cyclase, encoded by V1.0_SCAFFOLD00109.111
3. S-adenosyl-L-methionine + δ-tocotrienol => S-adenosyl-L-homocysteine + β-tocotrienol + H+ (EC 2.1.1.95; RXN-14919)
   enzyme: delta-tocotrienol methyltransferase, encoded by V1.0_SCAFFOLD00048.205, V1.0_SCAFFOLD00048.206, V1.0_SCAFFOLD05197.1, V1.0_SCAFFOLD00066.17
4. S-adenosyl-L-methionine + 2-methyl-6-geranylgeranyl-1,4-benzoquinol => S-adenosyl-L-homocysteine + 2,3-dimethyl-6-geranylgeranyl-1,4-benzoquinol + H+ (EC 2.1.1.295; RXN-14917)
   enzyme: 2-methyl-6-geranylgeranyl-1,4-benzoquinol methyltransferase, encoded by V1.0_SCAFFOLD00002.559
   follows step 1
5. 2,3-dimethyl-6-geranylgeranyl-1,4-benzoquinol => γ-tocotrienol (EC 5.5.1.24; RXN-14922)
   enzyme: gamma-tocotrienol cyclase, encoded by V1.0_SCAFFOLD00109.111
6. S-adenosyl-L-methionine + γ-tocotrienol => S-adenosyl-L-homocysteine + α-tocotrienol + H+ (EC 2.1.1.95; RXN-14918)
   enzyme: gamma-tocotrienol methyltransferase, encoded by V1.0_SCAFFOLD00048.205, V1.0_SCAFFOLD00048.206, V1.0_SCAFFOLD05197.1, V1.0_SCAFFOLD00066.17

Genes (7): V1.0_SCAFFOLD00026.1, V1.0_SCAFFOLD00109.111, V1.0_SCAFFOLD00048.205, V1.0_SCAFFOLD00048.206, V1.0_SCAFFOLD05197.1, V1.0_SCAFFOLD00066.17, V1.0_SCAFFOLD00002.559

Identifier: PWY-7436
Synonyms: tocotrienol biosynthesis
Pathway class: Quinol and Quinone Biosynthesis; Vitamin Biosynthesis
Linked pathways: geranylgeranyl diphosphate -> geranylgeranyl diphosphate biosynthesis; homogentisate -> L-phenylalanine biosynthesis III (cytosolic, plants) -> 4-hydroxyphenylpyruvate biosynthesis
Evidence in the reference record: experimental
References: PMID 8827691, 23733887, 12897790, 8464850, 21223386, 22763462, 18810749, 17110122, 526275

Summary (from the reference record of this pathway):
The term vitamin E (tocochromenols) is a collective term for the eight forms of tocotrienols and tocopherols, each existing as α, β, γ, and δ species. Structurally tocotrienols and tocopherols differ only in the degree of unsaturation of their side-chain. The tocotrienol chain comprises three trans-double bonds, whereas the tocopherol chain is fully saturated. In addition, the α, β, γ, and δ species of both compound groups vary in the methylation pattern of the chromanol ring [PMID 12897790]. The tocotrienols are mostly found in monocots and a few dicots [PMID 17110122] whereas tocopherols are wider spread in the plant kingdom and dominate in the dicots [PMID 8827691]. Tocotrienols are known as potent antioxidant and because of that have been appreciated for their nutritive value in human food and animal fodder [PMID 8464850]. Moreover, health-promoting assets of tocotrienols such as anticancer properties [PMID 22095072] made this compound group commercially interesting as nutraceuticals. The biosynthetic pathway of tocotrienols (this pathway) only differs in one step from the biosynthesis of tocopherols (see vitamin E biosynthesis (tocopherols)). The first committed step of the pathway catalyzed by the homogentisate geranylgeranyl transferase (HGGT) is characterized by the high acceptance of geranylgeranyl diphosphate over the similar phytyl diphosphate which leads the way into tocopherol biosynthesis [PMID 12897790, 21223386]. All other enzymes after this step, i.e. tocopherol cyclases [PMID 18810749, 23733887] and tocopherol methyltransferases [PMID 22763462] can work with either one of the precursors and produce either tocotrienols, tocopherols or a mixture of both. This could also be demonstrated by introducing barley HGGT to species which do not produce tocotrienols, e.g. Arabidopsis, corn and tobacco. As a result of the transformation the transgenic plants produced predominantly tocotrienols and enhanced the overall production of vitamin E in those species [PMID 12897790, 21223386, 18810749, 526275].
